Organism: Pseudohalioglobus sediminis. Proteins placed by automatic annotation (unreviewed entries).

Member: cytochrome-c oxidase (EC 7.1.1.9). Genes: ctaD (F0M18_12270, A0A5B0WU27), ccoN (F0M18_05905, A0A5B0X5A5)
  4 Fe(II)-[cytochrome c] + O2 + 8 H(+)(in) = 4 Fe(III)-[cytochrome c] + 2 H2O + 4 H(+)(out) [RHEA:11436]
Other members. Genes: ccoP (F0M18_05920, A0A5B0X2D9)

Pathway: oxidative phosphorylation (energy metabolism) in Pseudohalioglobus sediminis.
